# Pentose and glucuronate interconversions - Flagellimonas lutaonensis
KEGG pathway mlt00040
Organism: Flagellimonas lutaonensis (Prokaryotes > Bacteria > Bacteroidota > Flagellimonas)
Derived from the reference map by orthology, which does not show that the pathway is active here.
Class: Metabolism > Carbohydrate metabolism

## Reactions
  UDP-glucose <=> UDP-glucuronate. UDP-glucose + H2O + 2 NAD+ <=> UDP-glucuronate + 2 NADH + 2 H+ (R00286, EC 1.1.1.22). Catalysed by UDPglucose 6-dehydrogenase: VC82_2515.
  D-Xylulose <=> D-Xylulose 5-phosphate. ATP + D-Xylulose <=> ADP + D-Xylulose 5-phosphate (R01639, EC 2.7.1.17). Catalysed by xylulokinase: VC82_1731.
  D-Glucuronate <=> D-Fructuronate (R01482, EC 5.3.1.12). Catalysed by glucuronate isomerase: VC82_927.
  D-Mannonate <=> 2-Dehydro-3-deoxy-D-gluconate. D-Mannonate <=> 2-Dehydro-3-deoxy-D-gluconate + H2O (R05606, EC 4.2.1.8). Catalysed by mannonate dehydratase: VC82_928.
  D-Galacturonate <=> D-Tagaturonate (R01983, EC 5.3.1.12). Catalysed by glucuronate isomerase: VC82_927.
  2,5-Dioxopentanoate => 2-Oxoglutarate. 2,5-Dioxopentanoate + NADP+ + H2O <=> 2-Oxoglutarate + NADPH + H+ (R00264, EC 1.2.1.26). Catalysed by 2,5-dioxopentanoate dehydrogenase: VC82_2607.
  D-Xylose <=> D-Xylulose (R01432, EC 5.3.1.5). Catalysed by xylose isomerase: VC82_1730.
  4-Deoxy-L-threo-hex-4-enopyranuronate <=> 5-Dehydro-4-deoxy-D-glucuronate (R13196, EC 4.2.99.25). Catalysed by unsaturated pyranuronate lyase: VC82_792.
  D-Ribulose 5-phosphate <=> D-Xylulose 5-phosphate (R01529, EC 5.1.3.1). Catalysed by ribulose-phosphate 3-epimerase: VC82_2116.
